Glycerol degradation via glycerol kinase pathway in Lentimicrobium saccharophilum

Class: Polyol metabolism. Proteins placed by automatic annotation (unreviewed entries).

Sub-pathway: sn-glycerol 3-phosphate from glycerol
Step 1 of 1: glycerol kinase (EC 2.7.1.30). Genes: glpK (TBC1_11172, A0A0S7BNX7)
  glycerol + ATP = sn-glycerol 3-phosphate + ADP + H(+) [RHEA:21644]
